Urea cycle in Wenxinia saemankumensis

Class: Nitrogen metabolism. Proteins placed by automatic annotation (unreviewed entries).

Sub-pathway: L-ornithine and urea from L-arginine
Step 1 of 1: arginase (EC 3.5.3.1). Genes: SAMN05444417_0157 (A0A1M6A1Q7)
  L-arginine + H2O = urea + L-ornithine [RHEA:20569]
